Organism: Vitis vinifera
Source: PlantRegMap (part 1 of 7)
Method: promoter scan with the factor's binding motif, no further support

Genes with the motif in their promoter (10323):
GSVIVG01000003001, GSVIVG01000004001, GSVIVG01000005001, GSVIVG01000008001, GSVIVG01000012001, GSVIVG01000015001, GSVIVG01000016001, GSVIVG01000017001, GSVIVG01000020001, GSVIVG01000021001, GSVIVG01000024001, GSVIVG01000025001, GSVIVG01000027001, GSVIVG01000034001, GSVIVG01000039001, GSVIVG01000042001, GSVIVG01000043001, GSVIVG01000046001, GSVIVG01000047001, GSVIVG01000048001, GSVIVG01000050001, GSVIVG01000051001, GSVIVG01000053001, GSVIVG01000056001, GSVIVG01000058001,
GSVIVG01000059001, GSVIVG01000061001, GSVIVG01000062001, GSVIVG01000068001, GSVIVG01000069001, GSVIVG01000070001, GSVIVG01000071001, GSVIVG01000073001, GSVIVG01000074001, GSVIVG01000075001, GSVIVG01000077001, GSVIVG01000083001, GSVIVG01000086001, GSVIVG01000098001, GSVIVG01000102001, GSVIVG01000107001, GSVIVG01000108001, GSVIVG01000109001, GSVIVG01000111001, GSVIVG01000112001, GSVIVG01000113001, GSVIVG01000115001, GSVIVG01000117001, GSVIVG01000118001, GSVIVG01000120001,
GSVIVG01000122001, GSVIVG01000126001, GSVIVG01000127001, GSVIVG01000131001, GSVIVG01000141001, GSVIVG01000142001, GSVIVG01000144001, GSVIVG01000147001, GSVIVG01000153001, GSVIVG01000154001, GSVIVG01000162001, GSVIVG01000163001, GSVIVG01000170001, GSVIVG01000173001, GSVIVG01000174001, GSVIVG01000175001, GSVIVG01000176001, GSVIVG01000177001, GSVIVG01000179001, GSVIVG01000182001, GSVIVG01000184001, GSVIVG01000186001, GSVIVG01000187001, GSVIVG01000190001, GSVIVG01000192001,
GSVIVG01000194001, GSVIVG01000196001, GSVIVG01000198001, GSVIVG01000200001, GSVIVG01000208001, GSVIVG01000210001, GSVIVG01000211001, GSVIVG01000215001, GSVIVG01000219001, GSVIVG01000222001, GSVIVG01000223001, GSVIVG01000224001, GSVIVG01000227001, GSVIVG01000230001, GSVIVG01000232001, GSVIVG01000233001, GSVIVG01000234001, GSVIVG01000235001, GSVIVG01000236001, GSVIVG01000237001, GSVIVG01000244001, GSVIVG01000245001, GSVIVG01000246001, GSVIVG01000247001, GSVIVG01000253001,
GSVIVG01000254001, GSVIVG01000255001, GSVIVG01000257001, GSVIVG01000260001, GSVIVG01000263001, GSVIVG01000265001, GSVIVG01000266001, GSVIVG01000271001, GSVIVG01000273001, GSVIVG01000277001, GSVIVG01000278001, GSVIVG01000280001, GSVIVG01000284001, GSVIVG01000286001, GSVIVG01000289001, GSVIVG01000299001, GSVIVG01000300001, GSVIVG01000309001, GSVIVG01000312001, GSVIVG01000324001, GSVIVG01000325001, GSVIVG01000327001, GSVIVG01000330001, GSVIVG01000334001, GSVIVG01000338001,
GSVIVG01000339001, GSVIVG01000347001, GSVIVG01000350001, GSVIVG01000357001, GSVIVG01000380001, GSVIVG01000386001, GSVIVG01000389001, GSVIVG01000399001, GSVIVG01000401001, GSVIVG01000405001, GSVIVG01000411001, GSVIVG01000416001, GSVIVG01000420001, GSVIVG01000421001, GSVIVG01000423001, GSVIVG01000440001, GSVIVG01000441001, GSVIVG01000442001, GSVIVG01000449001, GSVIVG01000450001, GSVIVG01000451001, GSVIVG01000452001, GSVIVG01000453001, GSVIVG01000459001, GSVIVG01000460001,
GSVIVG01000461001, GSVIVG01000469001, GSVIVG01000492001, GSVIVG01000493001, GSVIVG01000494001, GSVIVG01000497001, GSVIVG01000503001, GSVIVG01000509001, GSVIVG01000516001, GSVIVG01000525001, GSVIVG01000528001, GSVIVG01000534001, GSVIVG01000535001, GSVIVG01000536001, GSVIVG01000543001, GSVIVG01000544001, GSVIVG01000545001, GSVIVG01000546001, GSVIVG01000548001, GSVIVG01000549001, GSVIVG01000554001, GSVIVG01000557001, GSVIVG01000564001, GSVIVG01000572001, GSVIVG01000573001,
GSVIVG01000576001, GSVIVG01000583001, GSVIVG01000586001, GSVIVG01000587001, GSVIVG01000588001, GSVIVG01000590001, GSVIVG01000592001, GSVIVG01000593001, GSVIVG01000594001, GSVIVG01000600001, GSVIVG01000602001, GSVIVG01000606001, GSVIVG01000622001, GSVIVG01000642001, GSVIVG01000648001, GSVIVG01000651001, GSVIVG01000655001, GSVIVG01000657001, GSVIVG01000669001, GSVIVG01000676001, GSVIVG01000677001, GSVIVG01000684001, GSVIVG01000689001, GSVIVG01000696001, GSVIVG01000700001,
GSVIVG01000711001, GSVIVG01000712001, GSVIVG01000714001, GSVIVG01000716001, GSVIVG01000719001, GSVIVG01000720001, GSVIVG01000724001, GSVIVG01000725001, GSVIVG01000729001, GSVIVG01000730001, GSVIVG01000731001, GSVIVG01000732001, GSVIVG01000733001, GSVIVG01000735001, GSVIVG01000736001, GSVIVG01000744001, GSVIVG01000748001, GSVIVG01000751001, GSVIVG01000757001, GSVIVG01000758001, GSVIVG01000763001, GSVIVG01000765001, GSVIVG01000777001, GSVIVG01000782001, GSVIVG01000784001,
GSVIVG01000788001, GSVIVG01000790001, GSVIVG01000791001, GSVIVG01000793001, GSVIVG01000796001, GSVIVG01000797001, GSVIVG01000800001, GSVIVG01000801001, GSVIVG01000802001, GSVIVG01000807001, GSVIVG01000809001, GSVIVG01000812001, GSVIVG01000817001, GSVIVG01000818001, GSVIVG01000819001, GSVIVG01000822001, GSVIVG01000828001, GSVIVG01000831001, GSVIVG01000832001, GSVIVG01000835001, GSVIVG01000844001, GSVIVG01000846001, GSVIVG01000847001, GSVIVG01000848001, GSVIVG01000850001,
GSVIVG01000858001, GSVIVG01000861001, GSVIVG01000863001, GSVIVG01000874001, GSVIVG01000875001, GSVIVG01000876001, GSVIVG01000881001, GSVIVG01000883001, GSVIVG01000906001, GSVIVG01000907001, GSVIVG01000913001, GSVIVG01000917001, GSVIVG01000920001, GSVIVG01000922001, GSVIVG01000923001, GSVIVG01000924001, GSVIVG01000932001, GSVIVG01000938001, GSVIVG01000940001, GSVIVG01000943001, GSVIVG01000944001, GSVIVG01000947001, GSVIVG01000948001, GSVIVG01000949001, GSVIVG01000957001,
GSVIVG01000958001, GSVIVG01000959001, GSVIVG01000962001, GSVIVG01000965001, GSVIVG01000969001, GSVIVG01000973001, GSVIVG01000975001, GSVIVG01000978001, GSVIVG01000981001, GSVIVG01000982001, GSVIVG01000986001, GSVIVG01001005001, GSVIVG01001014001, GSVIVG01001023001, GSVIVG01001032001, GSVIVG01001035001, GSVIVG01001036001, GSVIVG01001041001, GSVIVG01001043001, GSVIVG01001046001, GSVIVG01001047001, GSVIVG01001049001, GSVIVG01001050001, GSVIVG01001052001, GSVIVG01001056001,
GSVIVG01001059001, GSVIVG01001061001, GSVIVG01001064001, GSVIVG01001067001, GSVIVG01001068001, GSVIVG01001074001, GSVIVG01001076001, GSVIVG01001079001, GSVIVG01001080001, GSVIVG01001081001, GSVIVG01001086001, GSVIVG01001087001, GSVIVG01001089001, GSVIVG01001090001, GSVIVG01001091001, GSVIVG01001093001, GSVIVG01001094001, GSVIVG01001098001, GSVIVG01001102001, GSVIVG01001111001, GSVIVG01001117001, GSVIVG01001123001, GSVIVG01001126001, GSVIVG01001130001, GSVIVG01001132001,
GSVIVG01001134001, GSVIVG01001136001, GSVIVG01001137001, GSVIVG01001142001, GSVIVG01001144001, GSVIVG01001146001, GSVIVG01001148001, GSVIVG01001153001, GSVIVG01001154001, GSVIVG01001155001, GSVIVG01001159001, GSVIVG01001160001, GSVIVG01001162001, GSVIVG01001163001, GSVIVG01001164001, GSVIVG01001165001, GSVIVG01001167001, GSVIVG01001170001, GSVIVG01001172001, GSVIVG01001173001, GSVIVG01001176001, GSVIVG01001178001, GSVIVG01001182001, GSVIVG01001183001, GSVIVG01001186001,
GSVIVG01001187001, GSVIVG01001188001, GSVIVG01001193001, GSVIVG01001195001, GSVIVG01001196001, GSVIVG01001198001, GSVIVG01001202001, GSVIVG01001205001, GSVIVG01001206001, GSVIVG01001208001, GSVIVG01001212001, GSVIVG01001213001, GSVIVG01001214001, GSVIVG01001215001, GSVIVG01001245001, GSVIVG01001252001, GSVIVG01001254001, GSVIVG01001263001, GSVIVG01001269001, GSVIVG01001270001, GSVIVG01001274001, GSVIVG01001276001, GSVIVG01001277001, GSVIVG01001278001, GSVIVG01001279001,
GSVIVG01001280001, GSVIVG01001284001, GSVIVG01001285001, GSVIVG01001286001, GSVIVG01001290001, GSVIVG01001297001, GSVIVG01001298001, GSVIVG01001303001, GSVIVG01001304001, GSVIVG01001305001, GSVIVG01001312001, GSVIVG01001315001, GSVIVG01001327001, GSVIVG01001332001, GSVIVG01001333001, GSVIVG01001334001, GSVIVG01001339001, GSVIVG01001342001, GSVIVG01001343001, GSVIVG01001349001, GSVIVG01001351001, GSVIVG01001352001, GSVIVG01001358001, GSVIVG01001360001, GSVIVG01001361001,
GSVIVG01001366001, GSVIVG01001371001, GSVIVG01001372001, GSVIVG01001373001, GSVIVG01001374001, GSVIVG01001382001, GSVIVG01001389001, GSVIVG01001397001, GSVIVG01001401001, GSVIVG01001413001, GSVIVG01001414001, GSVIVG01001416001, GSVIVG01001418001, GSVIVG01001419001, GSVIVG01001420001, GSVIVG01001422001, GSVIVG01001423001, GSVIVG01001427001, GSVIVG01001428001, GSVIVG01001431001, GSVIVG01001433001, GSVIVG01001434001, GSVIVG01001435001, GSVIVG01001437001, GSVIVG01001440001,
GSVIVG01001441001, GSVIVG01001446001, GSVIVG01001459001, GSVIVG01001462001, GSVIVG01001466001, GSVIVG01001467001, GSVIVG01001478001, GSVIVG01001480001, GSVIVG01001483001, GSVIVG01001488001, GSVIVG01001492001, GSVIVG01001494001, GSVIVG01001495001, GSVIVG01001502001, GSVIVG01001503001, GSVIVG01001509001, GSVIVG01001513001, GSVIVG01001514001, GSVIVG01001527001, GSVIVG01001529001, GSVIVG01001530001, GSVIVG01001537001, GSVIVG01001544001, GSVIVG01001578001, GSVIVG01001582001,
GSVIVG01001584001, GSVIVG01001590001, GSVIVG01001596001, GSVIVG01001597001, GSVIVG01001600001, GSVIVG01001612001, GSVIVG01001621001, GSVIVG01001627001, GSVIVG01001633001, GSVIVG01001639001, GSVIVG01001640001, GSVIVG01001641001, GSVIVG01001643001, GSVIVG01001645001, GSVIVG01001649001, GSVIVG01001656001, GSVIVG01001660001, GSVIVG01001667001, GSVIVG01001669001, GSVIVG01001670001, GSVIVG01001672001, GSVIVG01001675001, GSVIVG01001679001, GSVIVG01001690001, GSVIVG01001692001,
GSVIVG01001693001, GSVIVG01001695001, GSVIVG01001700001, GSVIVG01001701001, GSVIVG01001702001, GSVIVG01001709001, GSVIVG01001710001, GSVIVG01001714001, GSVIVG01001724001, GSVIVG01001725001, GSVIVG01001741001, GSVIVG01001746001, GSVIVG01001759001, GSVIVG01001763001, GSVIVG01001765001, GSVIVG01001767001, GSVIVG01001771001, GSVIVG01001773001, GSVIVG01001774001, GSVIVG01001776001, GSVIVG01001779001, GSVIVG01001782001, GSVIVG01001784001, GSVIVG01001786001, GSVIVG01001787001,
GSVIVG01001791001, GSVIVG01001792001, GSVIVG01001793001, GSVIVG01001799001, GSVIVG01001808001, GSVIVG01001809001, GSVIVG01001812001, GSVIVG01001818001, GSVIVG01001819001, GSVIVG01001820001, GSVIVG01001821001, GSVIVG01001829001, GSVIVG01001831001, GSVIVG01001833001, GSVIVG01001837001, GSVIVG01001839001, GSVIVG01001841001, GSVIVG01001842001, GSVIVG01001846001, GSVIVG01001850001, GSVIVG01001851001, GSVIVG01001863001, GSVIVG01001864001, GSVIVG01001869001, GSVIVG01001871001,
GSVIVG01001875001, GSVIVG01001886001, GSVIVG01001888001, GSVIVG01001892001, GSVIVG01001894001, GSVIVG01001895001, GSVIVG01001896001, GSVIVG01001902001, GSVIVG01001903001, GSVIVG01001910001, GSVIVG01001920001, GSVIVG01001927001, GSVIVG01001931001, GSVIVG01001932001, GSVIVG01001941001, GSVIVG01001953001, GSVIVG01001956001, GSVIVG01001958001, GSVIVG01001959001, GSVIVG01001980001, GSVIVG01001982001, GSVIVG01001985001, GSVIVG01001987001, GSVIVG01001991001, GSVIVG01001992001,
GSVIVG01001994001, GSVIVG01002010001, GSVIVG01002015001, GSVIVG01002016001, GSVIVG01002018001, GSVIVG01002019001, GSVIVG01002028001, GSVIVG01002051001, GSVIVG01002058001, GSVIVG01002062001, GSVIVG01002075001, GSVIVG01002076001, GSVIVG01002098001, GSVIVG01002105001, GSVIVG01002108001, GSVIVG01002111001, GSVIVG01002112001, GSVIVG01002136001, GSVIVG01002138001, GSVIVG01002202001, GSVIVG01002213001, GSVIVG01002223001, GSVIVG01002224001, GSVIVG01002236001, GSVIVG01002237001,
GSVIVG01002253001, GSVIVG01002254001, GSVIVG01002261001, GSVIVG01002262001, GSVIVG01002270001, GSVIVG01002272001, GSVIVG01002273001, GSVIVG01002283001, GSVIVG01002328001, GSVIVG01002332001, GSVIVG01002334001, GSVIVG01002356001, GSVIVG01002361001, GSVIVG01002377001, GSVIVG01002378001, GSVIVG01002381001, GSVIVG01002384001, GSVIVG01002389001, GSVIVG01002415001, GSVIVG01002442001, GSVIVG01002443001, GSVIVG01002447001, GSVIVG01002448001, GSVIVG01002467001, GSVIVG01002470001,
GSVIVG01002482001, GSVIVG01002490001, GSVIVG01002499001, GSVIVG01002500001, GSVIVG01002524001, GSVIVG01002527001, GSVIVG01002536001, GSVIVG01002603001, GSVIVG01002604001, GSVIVG01002607001, GSVIVG01002619001, GSVIVG01002623001, GSVIVG01002627001, GSVIVG01002631001, GSVIVG01002634001, GSVIVG01002648001, GSVIVG01002654001, GSVIVG01002660001, GSVIVG01002708001, GSVIVG01002722001, GSVIVG01002733001, GSVIVG01002735001, GSVIVG01002745001, GSVIVG01002746001, GSVIVG01002747001,
GSVIVG01002752001, GSVIVG01002756001, GSVIVG01002785001, GSVIVG01002788001, GSVIVG01002793001, GSVIVG01002816001, GSVIVG01002818001, GSVIVG01002863001, GSVIVG01002888001, GSVIVG01002897001, GSVIVG01002955001, GSVIVG01002959001, GSVIVG01002961001, GSVIVG01002962001, GSVIVG01002987001, GSVIVG01003018001, GSVIVG01003036001, GSVIVG01003041001, GSVIVG01003078001, GSVIVG01003083001, GSVIVG01003098001, GSVIVG01003106001, GSVIVG01003113001, GSVIVG01003114001, GSVIVG01003118001,
GSVIVG01003119001, GSVIVG01003120001, GSVIVG01003123001, GSVIVG01003124001, GSVIVG01003126001, GSVIVG01003127001, GSVIVG01003132001, GSVIVG01003133001, GSVIVG01003137001, GSVIVG01003139001, GSVIVG01003143001, GSVIVG01003150001, GSVIVG01003151001, GSVIVG01003153001, GSVIVG01003154001, GSVIVG01003155001, GSVIVG01003161001, GSVIVG01003162001, GSVIVG01003165001, GSVIVG01003169001, GSVIVG01003172001, GSVIVG01003173001, GSVIVG01003175001, GSVIVG01003183001, GSVIVG01003184001,
GSVIVG01003189001, GSVIVG01003193001, GSVIVG01003201001, GSVIVG01003202001, GSVIVG01003207001, GSVIVG01003208001, GSVIVG01003212001, GSVIVG01003215001, GSVIVG01003217001, GSVIVG01003229001, GSVIVG01003235001, GSVIVG01003239001, GSVIVG01003242001, GSVIVG01003251001, GSVIVG01003252001, GSVIVG01003255001, GSVIVG01003266001, GSVIVG01003273001, GSVIVG01003277001, GSVIVG01003278001, GSVIVG01003280001, GSVIVG01003282001, GSVIVG01003283001, GSVIVG01003285001, GSVIVG01003294001,
GSVIVG01003308001, GSVIVG01003318001, GSVIVG01003320001, GSVIVG01003322001, GSVIVG01003326001, GSVIVG01003328001, GSVIVG01003333001, GSVIVG01003334001, GSVIVG01003335001, GSVIVG01003340001, GSVIVG01003341001, GSVIVG01003343001, GSVIVG01003344001, GSVIVG01003345001, GSVIVG01003346001, GSVIVG01003347001, GSVIVG01003348001, GSVIVG01003354001, GSVIVG01003360001, GSVIVG01003368001, GSVIVG01003371001, GSVIVG01003372001, GSVIVG01003381001, GSVIVG01003386001, GSVIVG01003387001,
GSVIVG01003391001, GSVIVG01003416001, GSVIVG01003418001, GSVIVG01003419001, GSVIVG01003420001, GSVIVG01003423001, GSVIVG01003424001, GSVIVG01003427001, GSVIVG01003431001, GSVIVG01003435001, GSVIVG01003438001, GSVIVG01003441001, GSVIVG01003446001, GSVIVG01003451001, GSVIVG01003454001, GSVIVG01003459001, GSVIVG01003466001, GSVIVG01003474001, GSVIVG01003475001, GSVIVG01003476001, GSVIVG01003478001, GSVIVG01003485001, GSVIVG01003486001, GSVIVG01003488001, GSVIVG01003490001,
GSVIVG01003492001, GSVIVG01003494001, GSVIVG01003499001, GSVIVG01003502001, GSVIVG01003538001, GSVIVG01003546001, GSVIVG01003548001, GSVIVG01003555001, GSVIVG01003565001, GSVIVG01003568001, GSVIVG01003577001, GSVIVG01003585001, GSVIVG01003595001, GSVIVG01003597001, GSVIVG01003609001, GSVIVG01003610001, GSVIVG01003618001, GSVIVG01003622001, GSVIVG01003631001, GSVIVG01003632001, GSVIVG01003637001, GSVIVG01003641001, GSVIVG01003651001, GSVIVG01003653001, GSVIVG01003662001,
GSVIVG01003670001, GSVIVG01003674001, GSVIVG01003675001, GSVIVG01003677001, GSVIVG01003679001, GSVIVG01003682001, GSVIVG01003683001, GSVIVG01003685001, GSVIVG01003687001, GSVIVG01003690001, GSVIVG01003699001, GSVIVG01003701001, GSVIVG01003702001, GSVIVG01003704001, GSVIVG01003705001, GSVIVG01003706001, GSVIVG01003713001, GSVIVG01003714001, GSVIVG01003715001, GSVIVG01003718001, GSVIVG01003720001, GSVIVG01003721001, GSVIVG01003728001, GSVIVG01003731001, GSVIVG01003743001,
GSVIVG01003750001, GSVIVG01003756001, GSVIVG01003757001, GSVIVG01003759001, GSVIVG01003767001, GSVIVG01003784001, GSVIVG01003798001, GSVIVG01003800001, GSVIVG01003805001, GSVIVG01003808001, GSVIVG01003813001, GSVIVG01003825001, GSVIVG01003827001, GSVIVG01003829001, GSVIVG01003834001, GSVIVG01003836001, GSVIVG01003837001, GSVIVG01003838001, GSVIVG01003841001, GSVIVG01003843001, GSVIVG01003847001, GSVIVG01003848001, GSVIVG01003854001, GSVIVG01003868001, GSVIVG01003871001,
GSVIVG01003872001, GSVIVG01003874001, GSVIVG01003875001, GSVIVG01003881001, GSVIVG01003882001, GSVIVG01003894001, GSVIVG01003897001, GSVIVG01003900001, GSVIVG01003918001, GSVIVG01003922001, GSVIVG01003927001, GSVIVG01003930001, GSVIVG01003939001, GSVIVG01003941001, GSVIVG01003943001, GSVIVG01003944001, GSVIVG01003948001, GSVIVG01003951001, GSVIVG01003953001, GSVIVG01003965001, GSVIVG01003966001, GSVIVG01003969001, GSVIVG01003971001, GSVIVG01003978001, GSVIVG01003979001,
GSVIVG01003984001, GSVIVG01003987001, GSVIVG01003989001, GSVIVG01003990001, GSVIVG01003992001, GSVIVG01003999001, GSVIVG01004000001, GSVIVG01004002001, GSVIVG01004003001, GSVIVG01004004001, GSVIVG01004006001, GSVIVG01004007001, GSVIVG01004008001, GSVIVG01004010001, GSVIVG01004011001, GSVIVG01004012001, GSVIVG01004017001, GSVIVG01004020001, GSVIVG01004021001, GSVIVG01004024001, GSVIVG01004031001, GSVIVG01004073001, GSVIVG01004075001, GSVIVG01004080001, GSVIVG01004084001,
GSVIVG01004085001, GSVIVG01004087001, GSVIVG01004088001, GSVIVG01004091001, GSVIVG01004095001, GSVIVG01004098001, GSVIVG01004107001, GSVIVG01004111001, GSVIVG01004114001, GSVIVG01004118001, GSVIVG01004121001, GSVIVG01004123001, GSVIVG01004128001, GSVIVG01004130001, GSVIVG01004132001, GSVIVG01004133001, GSVIVG01004250001, GSVIVG01004255001, GSVIVG01004256001, GSVIVG01004268001, GSVIVG01004273001, GSVIVG01004282001, GSVIVG01004302001, GSVIVG01004310001, GSVIVG01004312001,
GSVIVG01004332001, GSVIVG01004335001, GSVIVG01004371001, GSVIVG01004382001, GSVIVG01004397001, GSVIVG01004405001, GSVIVG01004415001, GSVIVG01004442001, GSVIVG01004446001, GSVIVG01004448001, GSVIVG01004450001, GSVIVG01004463001, GSVIVG01004469001, GSVIVG01004475001, GSVIVG01004484001, GSVIVG01004508001, GSVIVG01004511001, GSVIVG01004516001, GSVIVG01004521001, GSVIVG01004567001, GSVIVG01004571001, GSVIVG01004595001, GSVIVG01004599001, GSVIVG01004602001, GSVIVG01004634001,
GSVIVG01004646001, GSVIVG01004674001, GSVIVG01004708001, GSVIVG01004712001, GSVIVG01004715001, GSVIVG01004718001, GSVIVG01004719001, GSVIVG01004724001, GSVIVG01004725001, GSVIVG01004727001, GSVIVG01004733001, GSVIVG01004734001, GSVIVG01004735001, GSVIVG01004746001, GSVIVG01004747001, GSVIVG01004750001, GSVIVG01004778001, GSVIVG01004779001, GSVIVG01004781001, GSVIVG01004782001, GSVIVG01004788001, GSVIVG01004789001, GSVIVG01004791001, GSVIVG01004792001, GSVIVG01004795001,
GSVIVG01004798001, GSVIVG01004799001, GSVIVG01004800001, GSVIVG01004801001, GSVIVG01004803001, GSVIVG01004806001, GSVIVG01004808001, GSVIVG01004809001, GSVIVG01004811001, GSVIVG01004812001, GSVIVG01004815001, GSVIVG01004818001, GSVIVG01004825001, GSVIVG01004831001, GSVIVG01004832001, GSVIVG01004833001, GSVIVG01004843001, GSVIVG01004857001, GSVIVG01004859001, GSVIVG01004862001, GSVIVG01004864001, GSVIVG01004866001, GSVIVG01004867001, GSVIVG01004877001, GSVIVG01004878001,
GSVIVG01004879001, GSVIVG01004893001, GSVIVG01004894001, GSVIVG01004895001, GSVIVG01004906001, GSVIVG01004907001, GSVIVG01004909001, GSVIVG01004910001, GSVIVG01004912001, GSVIVG01004914001, GSVIVG01004920001, GSVIVG01004930001, GSVIVG01004931001, GSVIVG01004935001, GSVIVG01004936001, GSVIVG01004937001, GSVIVG01004941001, GSVIVG01004942001, GSVIVG01004943001, GSVIVG01004944001, GSVIVG01004945001, GSVIVG01004954001, GSVIVG01004971001, GSVIVG01005028001, GSVIVG01005029001,
GSVIVG01005030001, GSVIVG01005041001, GSVIVG01005047001, GSVIVG01005048001, GSVIVG01005054001, GSVIVG01005056001, GSVIVG01005057001, GSVIVG01005079001, GSVIVG01005082001, GSVIVG01005083001, GSVIVG01005087001, GSVIVG01005091001, GSVIVG01005094001, GSVIVG01005098001, GSVIVG01005123001, GSVIVG01005126001, GSVIVG01005132001, GSVIVG01005136001, GSVIVG01005137001, GSVIVG01005148001, GSVIVG01005149001, GSVIVG01005152001, GSVIVG01005169001, GSVIVG01005170001, GSVIVG01005189001,
GSVIVG01005190001, GSVIVG01005191001, GSVIVG01005193001, GSVIVG01005195001, GSVIVG01005197001, GSVIVG01005209001, GSVIVG01005213001, GSVIVG01005226001, GSVIVG01005227001, GSVIVG01005231001, GSVIVG01005232001, GSVIVG01005235001, GSVIVG01005237001, GSVIVG01005250001, GSVIVG01005266001, GSVIVG01005272001, GSVIVG01005274001, GSVIVG01005280001, GSVIVG01005282001, GSVIVG01005286001, GSVIVG01005290001, GSVIVG01005298001, GSVIVG01005301001, GSVIVG01005305001, GSVIVG01005313001,
GSVIVG01005317001, GSVIVG01005320001, GSVIVG01005335001, GSVIVG01005337001, GSVIVG01005341001, GSVIVG01005343001, GSVIVG01005375001, GSVIVG01005450001, GSVIVG01005452001, GSVIVG01005521001, GSVIVG01005550001, GSVIVG01005551001, GSVIVG01005583001, GSVIVG01005594001, GSVIVG01005596001, GSVIVG01005634001, GSVIVG01005635001, GSVIVG01005637001, GSVIVG01005642001, GSVIVG01005667001, GSVIVG01005668001, GSVIVG01005676001, GSVIVG01005677001, GSVIVG01005680001, GSVIVG01005692001,
GSVIVG01005700001, GSVIVG01005702001, GSVIVG01005704001, GSVIVG01005706001, GSVIVG01005708001, GSVIVG01005712001, GSVIVG01005722001, GSVIVG01005727001, GSVIVG01005729001, GSVIVG01005730001, GSVIVG01005732001, GSVIVG01005733001, GSVIVG01005736001, GSVIVG01005747001, GSVIVG01005751001, GSVIVG01005757001, GSVIVG01005813001, GSVIVG01005814001, GSVIVG01005818001, GSVIVG01005821001, GSVIVG01005822001, GSVIVG01005827001, GSVIVG01005834001, GSVIVG01005843001, GSVIVG01005871001,
GSVIVG01005874001, GSVIVG01005875001, GSVIVG01005878001, GSVIVG01005924001, GSVIVG01005928001, GSVIVG01005929001, GSVIVG01005932001, GSVIVG01005957001, GSVIVG01005962001, GSVIVG01005967001, GSVIVG01005970001, GSVIVG01005971001, GSVIVG01005972001, GSVIVG01005996001, GSVIVG01005997001, GSVIVG01006002001, GSVIVG01006004001, GSVIVG01006023001, GSVIVG01006024001, GSVIVG01006027001, GSVIVG01006035001, GSVIVG01006042001, GSVIVG01006043001, GSVIVG01006056001, GSVIVG01006062001,
GSVIVG01006063001, GSVIVG01006077001, GSVIVG01006080001, GSVIVG01006086001, GSVIVG01006094001, GSVIVG01006096001, GSVIVG01006099001, GSVIVG01006112001, GSVIVG01006113001, GSVIVG01006114001, GSVIVG01006138001, GSVIVG01006142001, GSVIVG01006155001, GSVIVG01006157001, GSVIVG01006161001, GSVIVG01006217001, GSVIVG01006232001, GSVIVG01006264001, GSVIVG01006265001, GSVIVG01006266001, GSVIVG01006269001, GSVIVG01006271001, GSVIVG01006274001, GSVIVG01006277001, GSVIVG01006278001,
GSVIVG01006298001, GSVIVG01006299001, GSVIVG01006302001, GSVIVG01006303001, GSVIVG01006305001, GSVIVG01006306001, GSVIVG01006308001, GSVIVG01006310001, GSVIVG01006315001, GSVIVG01006319001, GSVIVG01006329001, GSVIVG01006330001, GSVIVG01006332001, GSVIVG01006335001, GSVIVG01006347001, GSVIVG01006353001, GSVIVG01006374001, GSVIVG01006375001, GSVIVG01006376001, GSVIVG01006378001, GSVIVG01006381001, GSVIVG01006388001, GSVIVG01006393001, GSVIVG01006403001, GSVIVG01006404001,
GSVIVG01006430001, GSVIVG01006444001, GSVIVG01006448001, GSVIVG01006449001, GSVIVG01006453001, GSVIVG01006454001, GSVIVG01006460001, GSVIVG01006464001, GSVIVG01006468001, GSVIVG01006470001, GSVIVG01006486001, GSVIVG01006501001, GSVIVG01006502001, GSVIVG01006503001, GSVIVG01006533001, GSVIVG01006537001, GSVIVG01006577001, GSVIVG01006581001, GSVIVG01006600001, GSVIVG01006616001, GSVIVG01006630001, GSVIVG01006632001, GSVIVG01006655001, GSVIVG01006656001, GSVIVG01006666001,
GSVIVG01006679001, GSVIVG01006681001, GSVIVG01006682001, GSVIVG01006683001, GSVIVG01006684001, GSVIVG01006689001, GSVIVG01006693001, GSVIVG01006709001, GSVIVG01006710001, GSVIVG01006711001, GSVIVG01006713001, GSVIVG01006716001, GSVIVG01006720001, GSVIVG01006723001, GSVIVG01006725001, GSVIVG01006728001, GSVIVG01006731001, GSVIVG01006733001, GSVIVG01006740001, GSVIVG01006741001, GSVIVG01006742001, GSVIVG01006748001, GSVIVG01006749001, GSVIVG01006760001, GSVIVG01006768001,
GSVIVG01006770001, GSVIVG01006775001, GSVIVG01006776001, GSVIVG01006782001, GSVIVG01006784001, GSVIVG01006788001, GSVIVG01006794001, GSVIVG01006795001, GSVIVG01006805001, GSVIVG01006807001, GSVIVG01006809001, GSVIVG01006889001, GSVIVG01006894001, GSVIVG01006940001, GSVIVG01006946001, GSVIVG01006951001, GSVIVG01006955001, GSVIVG01006968001, GSVIVG01006976001, GSVIVG01006978001, GSVIVG01007006001, GSVIVG01007010001, GSVIVG01007041001, GSVIVG01007048001, GSVIVG01007052001,
GSVIVG01007063001, GSVIVG01007074001, GSVIVG01007116001, GSVIVG01007122001, GSVIVG01007123001, GSVIVG01007124001, GSVIVG01007131001, GSVIVG01007138001, GSVIVG01007139001, GSVIVG01007147001, GSVIVG01007165001, GSVIVG01007168001, GSVIVG01007176001, GSVIVG01007182001, GSVIVG01007184001, GSVIVG01007190001, GSVIVG01007208001, GSVIVG01007210001, GSVIVG01007215001, GSVIVG01007225001, GSVIVG01007226001, GSVIVG01007227001, GSVIVG01007242001, GSVIVG01007270001, GSVIVG01007271001,
GSVIVG01007272001, GSVIVG01007277001, GSVIVG01007278001, GSVIVG01007281001, GSVIVG01007284001, GSVIVG01007328001, GSVIVG01007330001, GSVIVG01007332001, GSVIVG01007335001, GSVIVG01007337001, GSVIVG01007340001, GSVIVG01007346001, GSVIVG01007371001, GSVIVG01007375001, GSVIVG01007388001, GSVIVG01007403001, GSVIVG01007404001, GSVIVG01007417001, GSVIVG01007419001, GSVIVG01007421001, GSVIVG01007423001, GSVIVG01007428001, GSVIVG01007437001, GSVIVG01007446001, GSVIVG01007452001,
GSVIVG01007481001, GSVIVG01007521001, GSVIVG01007522001, GSVIVG01007527001, GSVIVG01007533001, GSVIVG01007535001, GSVIVG01007537001, GSVIVG01007545001, GSVIVG01007548001, GSVIVG01007549001, GSVIVG01007554001, GSVIVG01007560001, GSVIVG01007562001, GSVIVG01007563001, GSVIVG01007564001, GSVIVG01007565001, GSVIVG01007571001, GSVIVG01007576001, GSVIVG01007578001, GSVIVG01007579001, GSVIVG01007585001, GSVIVG01007587001, GSVIVG01007588001, GSVIVG01007589001, GSVIVG01007592001,
GSVIVG01007597001, GSVIVG01007601001, GSVIVG01007617001, GSVIVG01007618001, GSVIVG01007621001, GSVIVG01007623001, GSVIVG01007626001, GSVIVG01007632001, GSVIVG01007635001, GSVIVG01007641001, GSVIVG01007646001, GSVIVG01007659001, GSVIVG01007660001, GSVIVG01007663001, GSVIVG01007667001, GSVIVG01007669001, GSVIVG01007670001, GSVIVG01007671001, GSVIVG01007674001, GSVIVG01007676001, GSVIVG01007677001, GSVIVG01007679001, GSVIVG01007686001, GSVIVG01007687001, GSVIVG01007692001,
GSVIVG01007693001, GSVIVG01007694001, GSVIVG01007695001, GSVIVG01007704001, GSVIVG01007705001, GSVIVG01007712001, GSVIVG01007713001, GSVIVG01007722001, GSVIVG01007723001, GSVIVG01007724001, GSVIVG01007726001, GSVIVG01007729001, GSVIVG01007730001, GSVIVG01007732001, GSVIVG01007733001, GSVIVG01007736001, GSVIVG01007741001, GSVIVG01007754001, GSVIVG01007758001, GSVIVG01007760001, GSVIVG01007762001, GSVIVG01007763001, GSVIVG01007764001, GSVIVG01007765001, GSVIVG01007767001,
GSVIVG01007768001, GSVIVG01007771001, GSVIVG01007772001, GSVIVG01007775001, GSVIVG01007777001, GSVIVG01007785001, GSVIVG01007787001, GSVIVG01007789001, GSVIVG01007790001, GSVIVG01007791001, GSVIVG01007792001, GSVIVG01007794001, GSVIVG01007800001, GSVIVG01007803001, GSVIVG01007804001, GSVIVG01007806001, GSVIVG01007809001, GSVIVG01007810001, GSVIVG01007816001, GSVIVG01007817001, GSVIVG01007818001, GSVIVG01007823001, GSVIVG01007824001, GSVIVG01007826001, GSVIVG01007828001,
GSVIVG01007830001, GSVIVG01007833001, GSVIVG01007841001, GSVIVG01007845001, GSVIVG01007848001, GSVIVG01007849001, GSVIVG01007850001, GSVIVG01007868001, GSVIVG01007869001, GSVIVG01007870001, GSVIVG01007873001, GSVIVG01007878001, GSVIVG01007883001, GSVIVG01007885001, GSVIVG01007888001, GSVIVG01007889001, GSVIVG01007891001, GSVIVG01007898001, GSVIVG01007908001, GSVIVG01007910001, GSVIVG01007914001, GSVIVG01007917001, GSVIVG01007918001, GSVIVG01007923001, GSVIVG01007924001,
GSVIVG01007927001, GSVIVG01007928001, GSVIVG01007953001, GSVIVG01007954001, GSVIVG01007956001, GSVIVG01007958001, GSVIVG01007961001, GSVIVG01007965001, GSVIVG01007966001, GSVIVG01007967001, GSVIVG01007970001, GSVIVG01007971001, GSVIVG01007978001, GSVIVG01007980001, GSVIVG01007991001, GSVIVG01007992001, GSVIVG01007998001, GSVIVG01008000001, GSVIVG01008001001, GSVIVG01008003001, GSVIVG01008013001, GSVIVG01008015001, GSVIVG01008017001, GSVIVG01008019001, GSVIVG01008020001,
GSVIVG01008021001, GSVIVG01008024001, GSVIVG01008025001, GSVIVG01008027001, GSVIVG01008028001, GSVIVG01008029001, GSVIVG01008033001, GSVIVG01008034001, GSVIVG01008037001, GSVIVG01008039001, GSVIVG01008046001, GSVIVG01008048001, GSVIVG01008050001, GSVIVG01008051001, GSVIVG01008053001, GSVIVG01008057001, GSVIVG01008058001, GSVIVG01008060001, GSVIVG01008065001, GSVIVG01008070001, GSVIVG01008071001, GSVIVG01008078001, GSVIVG01008079001, GSVIVG01008082001, GSVIVG01008085001

Regulon: GSVIVG01027579001 targets
